Organism: Bryobacterales bacterium F-183, genome GCA_016865505.2 (Acidobacteriota); 10 of 12 orthologous groups of one pathway present.

- MetL1, Aspartate kinase (COG0527; EC 2.7.2.4): F183_A47810 (BDC52466.1, 475 aa), F183_A49470 (BDC52632.1, 447 aa)
  L-aspartate + ATP = 4-phospho-L-aspartate + ADP
- Asd, Aspartate-semialdehyde dehydrogenase (COG0136; EC 1.2.1.11): F183_A19310 (BDC49615.1, 302 aa), F183_A49480 (BDC52633.1, 348 aa)
  L-aspartate 4-semialdehyde + phosphate + NADP(+) = 4-phospho-L-aspartate + NADPH + H(+)
- DapA, 4-hydroxy-tetrahydrodipicolinate synthase (COG0329; EC 4.3.3.7): F183_A13280 (BDC49012.1, 294 aa), F183_A22460 (BDC49930.1, 296 aa), F183_A49450 (BDC52630.1, 298 aa), F183_A49690 (BDC52654.1, 290 aa), F183_A51640 (BDC52849.1, 298 aa), F183_A53700 (BDC53055.1, 333 aa)
  L-aspartate 4-semialdehyde + pyruvate = (2S,4S)-4-hydroxy-2,3,4,5-tetrahydrodipicolinate + H2O + H(+)
- DapB, 4-hydroxy-tetrahydrodipicolinate reductase (COG0289; EC 1.17.1.8): F183_A49460 (BDC52631.1, 230 aa)
  (1) (S)-2,3,4,5-tetrahydrodipicolinate + NAD(+) + H2O = (2S,4S)-4-hydroxy-2,3,4,5-tetrahydrodipicolinate + NADH + H(+). (2) (S)-2,3,4,5-tetrahydrodipicolinate + NADP(+) + H2O = (2S,4S)-4-hydroxy-2,3,4,5-tetrahydrodipicolinate + NADPH + H(+)
- DapD, Tetrahydrodipicolinate N-succinyltransferase (COG2171; EC 2.3.1.117): F183_A48140 (BDC52499.1, 278 aa)
  (S)-2,3,4,5-tetrahydrodipicolinate + succinyl-CoA + H2O = (S)-2-succinylamino-6-oxoheptanedioate + CoA
- AbgB, N-acetyldiaminopimelate deacetylase (COG1473; EC 3.5.1.47): F183_A06770 (BDC48361.1, 523 aa), F183_A10190 (BDC48703.1, 424 aa)
  N-acetyl-(2S,6S)-2,6-diaminopimelate + H2O = (2S,6S)-2,6-diaminopimelate + acetate
- DapF, Diaminopimelate epimerase (COG0253; EC 5.1.1.7): F183_A35080 (BDC51192.1, 273 aa)
  (2S,6S)-2,6-diaminopimelate = meso-2,6-diaminopimelate
- LysA, Diaminopimelate decarboxylase (COG0019; EC 4.1.1.20): F183_A02180 (BDC47902.1, 414 aa)
  meso-2,6-diaminopimelate + H(+) = L-lysine + CO2
- ARO8, 2-aminoadipate aminotransferase (COG1167; EC 2.6.1.39): F183_A37400 (BDC51424.1, 441 aa)
  L-2-aminoadipate + 2-oxoglutarate = 2-oxoadipate + L-glutamate
- LysX, LysW-2-aminoadipate ligase (COG0189; EC 6.3.2.43): F183_A36540 (BDC51338.1, 309 aa)
  [amino-group carrier protein]-C-terminal-L-glutamate + L-2-aminoadipate + ATP = [amino-group carrier protein]-C-terminal-N-(1,4-dicarboxybutan-1-yl)-L-glutamine + ADP + phosphate + H(+)
Not found in this genome: Lys2b (COG3320), Saccharopine reductase (COG1748)

Pathway or system: Lysine biosynthesis.
